Estradiol regulation in porto-sinusoidal vascular disease
Organism: Rattus norvegicus. WikiPathways WP5235.
This pathway was inferred from Homo sapiens pathway WP5235.gpml (WP5235_r140232) with a 100.0% conversion rate.
Classified as: endothelial cell; disease pathway; portal hypertension; vascular associated smooth muscle cell; hypertension pathway; vascular disease

Porto-sinusoidal vascular disease (PSVD) is a rare disease (Schouten et al., 2015), affecting less than 1 in 2000 citizens (European standard) (Griffon et al., 2016). It is characterized by signs of presinusoidal portal hypertension without cirrhosis, where the cause of the hypertension is unknown (Lee et al., 2016; Schouten et al., 2011). Based on that what is known about the etiology of PSVD, its development can be categorized into five groups: immunological disorders, chronic infections, exposure to medications or toxins, prothrombic conditions, and genetic predisposition (Schouten et al., 2015). In practice, the disease has multiple contributing factors (Siramolpiwat et al., 2016). 

This pathway describes a mutation in the KCNN3 gene that is hypothesized to result in genetic predisposition to PSVD (Koot et al., 2016). PSVD has also been referred as idiopathic non-cirrhotic portal hypertension (INCPH), hepatoportal sclerosis, incomplete septal cirrhosis, obliterative portal venopathy, partial nodular transformation, non-cirrhotic portal fibrosis, nodular regenerative hyperplasia (NRH), and idiopathic portal hypertension (Schouten et al., 2015; Siramolpiwat et al., 2016; Besmond et al., 2017).

Interactions:
- Estradiol [nucleus] stimulates Esr1 [nucleus]
- Esr1 [nucleus] stimulates Sp1 [nucleus]
- Kcnn3 [nucleus] -> Kcnn3 (transcription/translation)
- K⁺ leads to K⁺
- K⁺ leads to Endothelial hyperpolarization (dashed line)
- Endothelial hyperpolarization leads to Endothelial derived hyperpolarization (EDH) of vascular smooth muscle cells (dashed line)
- Endothelial derived hyperpolarization (EDH) of vascular smooth muscle cells leads to Vascular dilation (dashed line)
- Vascular dilation leads to Lower blood pressure (dashed line)
- Ca²⁺ stimulates Calm1
- Calm1 stimulates Kcnn3
- Apamin inhibits Kcnn3

Genes and proteins (5): Kcnn3, Esr1, Sp1, Sp3, Calm1

Metabolites: Ca²⁺ (CHEBI:29108), Apamin (PubChem-compound 16133797), Estradiol (CHEBI:16469), K⁺ (CHEBI:29103)

Diagram labels: Vascular endothelial cell (e.g. in resistance artery); Nucleus; Vascular smooth muscle cell (e.g. in resistance artery)
Notes on components:
- Kcnn3: A single nucleotide substitution (SNP) c.1348G>C in the KCNN3 gene was found in a father with INCPH and three of his children that were tested with Sanger- and whole-exome sequencing. These three children had developed signs of INCPH in the first ten years of their lives. A full sister of one of the girls had no complaints and did not participate in the examinations. Ultrasound and liver tests of the paternal grandparents showed no abnormalities of the liver. (Koot et al. 2015) KCNN genes are expressed in neurons, epithelium, endothelium of the vasculature, and several types of smooth muscle. The SK3 channel, which is a gene product of the KCNN3 gene, is involved in vascular tone- and blood pressure regulation. Calcium-induced activation of the SK3 channel will cause hyperpolarization of endothelial cells, resulting in hyperpolarization of the adjacent muscle cell, which is also known as an endothelium-derived hyperpolarizing factor (EDHF). This hyperpolarization of the muscle cells will then result in dilation in resistance arteries (Ledoux et al. 2006; Kohler et al. 2010). The level of SK3 channel expression in endothelial cells was found to be important for vascular tone and blood pressure in mice. (Taylor et al. 2003) Gene transcription: Two binding sites for the SP1 and SP3 transcription factors are present in the promotor region of the KCNN3 gene in mice. SP1 and SP3 compete to regulate the expression of the KCNN3 gene, influenced by the environment of the promotors. SP1 activates the expression of the gene, and SP3 inhibits the expression of the gene (Pierce et al., 2010; Xiong et al., 2020) . It was found that ERα stimulates the transcription KCNN3 through these transcription factors (Jacobson et al., 2003).
- Apamin: The SK3 channel is apamin sensitive. The peptide toxin apamin, present in bee venom, blocks the SK3 channels, reducing hyperpolarization of the cells (Morikawa, 2010; Weisbrod, 2020)
- Kcnn3: Also referred to as: Small-conductance Ca2+- activated K+ (SK) channel Small conductance calcium-activated potassium channel protein 3 SK3 channel SKCa 3 KCa channel About: The SK3 channel is important for afterhyperpolarization following an action potential. One channel is made from four monomers which all contain six transmembrane segments, connected via a single pore loop. The N-termini and the C-termini are both located at the intracellular side of the membrane. A calmodulin molecule is located at the C-termini of the SK3 channel via a CaM-binding domain. Calmodulin will activate the SK3 channel upon binding of Ca²⁺. SK3 channels are not voltage-dependent. (Gu et al. 2018; Köhler et al. 1996; Weisbrod, 2020) Calcium-induced activation of the SK3 channel will cause hyperpolarization of endothelial cells, resulting in hyperpolarization of the adjacent muscle cell, which is also known as an endothelium-derived hyperpolarizing factor (EDHF). This hyperpolarization of the muscle cells will then result in dilation in resistance arteries (Ledoux et al. 2006; Kohler et al. 2010). The level of SK3 channel expression in endothelial cells was found to be important for vascular tone and blood pressure in mice. (Taylor et al. 2003)
Literature for components:
- Endothelial hyperpolarization: PMID 16443824, 20349244
- Kcnn3: PMID 26658685, 16443824, 20349244, 12805243, 20682843, 12659870
- Esr1: PMID 12659870
- Sp1: PMID 20682843
- Apamin: PMID 20813245, 33329039
- Sp3: PMID 20682843
- Kcnn3: PMID 29651007, 8781233, 33329039, 16443824, 20349244, 12805243
- Vascular dilation: PMID 16443824, 20349244
References:
- Köhler R et al. (2010) Endothelial dysfunction and blood pressure alterations in K+-channel transgenic mice. Pflugers Arch. PMID 20349244
- Weisbrod D (2020) Small and Intermediate Calcium Activated Potassium Channels in the Heart: Role and Strategies in the Treatment of Cardiovascular Diseases. Front Physiol. PMID 33329039
- Koot BG et al. (2016) A de novo mutation in KCNN3 associated with autosomal dominant idiopathic non-cirrhotic portal hypertension. J Hepatol. PMID 26658685
- Schouten JN et al. (2015) Idiopathic non-cirrhotic portal hypertension: a review. Orphanet J Rare Dis. PMID 26025214
- Gu M et al. (2018) Small-conductance Ca2+-activated K+channels: insights into their roles in cardiovascular disease. Exp Mol Med. PMID 29651007
- Pierce SL et al. (2010) SK3 channel expression during pregnancy is regulated through estrogen and Sp factor-mediated transcriptional control of the KCNN3 gene. Am J Physiol Endocrinol Metab. PMID 20682843
- Lee H et al. (2016) Idiopathic Noncirrhotic Portal Hypertension: An Appraisal. J Pathol Transl Med. PMID 26563701
- Griffon N et al. (2016) Searching for rare diseases in PubMed: a blind comparison of Orphanet expert query and query based on terminological knowledge. BMC Med Inform Decis Mak. PMID 27484923
- Köhler M et al. (1996) Small-conductance, calcium-activated potassium channels from mammalian brain. Science. PMID 8781233
- Schouten JN et al. (2011) Idiopathic noncirrhotic portal hypertension. Hepatology. PMID 21574171
- Jacobson D et al. (2003) Determinants contributing to estrogen-regulated expression of SK3. Biochem Biophys Res Commun. PMID 12659870
- Taylor MS et al. (2003) Altered expression of small-conductance Ca2+-activated K+ (SK3) channels modulates arterial tone and blood pressure. Circ Res. PMID 12805243
- Morikawa H et al. (2010) Ethanol action on dopaminergic neurons in the ventral tegmental area: interaction with intrinsic ion channels and neurotransmitter inputs. Int Rev Neurobiol. PMID 20813245
- Ledoux J et al. (2006) Calcium-activated potassium channels and the regulation of vascular tone. Physiology (Bethesda). PMID 16443824
- Sith Siramolpiwat et al. (2016) Idiopathic non-cirrhotic portal hypertension Journal of Rare Diseases Research & Treatment.
- Besmond C et al. (2018) Mutations in the novel gene FOPV are associated with familial autosomal dominant and non-familial obliterative portal venopathy. Liver Int. PMID 28792652